Other glycan degradation - Polyergus mexicanus
KEGG pathway pmec00511
Organism: Polyergus mexicanus (Eukaryotes > Animals > Insects > Hymenoptera)
The steps and any description are KEGG's general ones. This genome's genes are matched to them by orthology.
Class: Metabolism > Glycan biosynthesis and metabolism

Genes
  138936540: beta-galactosidase isoform X1 [K12309; EC 3.2.1.23]
  138932499: beta-hexosaminidase subunit beta [K12373; EC 3.2.1.52]
  Hexo1 (138937488): (RefSeq) chitooligosaccharidolytic beta-N-acetylglucosaminidase [K12373; EC 3.2.1.52]
  138936824: hexosaminidase D isoform X1 [K14459; EC 3.2.1.52]
  138940178: hexosaminidase D isoform X1 [K14459; EC 3.2.1.52]
  Fdl (138938308): (RefSeq) probable beta-hexosaminidase fdl isoform X1 [K20730; EC 3.2.1.52]
  Alpha-man-iib (138936404): (RefSeq) alpha-mannosidase 2 [K01191; EC 3.2.1.24]
  Lmanii (138937639): (RefSeq) lysosomal alpha-mannosidase isoform X1 [K12311; EC 3.2.1.24]
  Beta-man (138933478): (RefSeq) beta-mannosidase [K01192; EC 3.2.1.25]
  Engase (138945098): (RefSeq) cytosolic endo-beta-N-acetylglucosaminidase isoform X1 [K01227; EC 3.2.1.96]
  Fuca (138942710): (RefSeq) alpha-L-fucosidase isoform X1 [K01206; EC 3.2.1.51]
  138936350: N(4)-(Beta-N-acetylglucosaminyl)-L-asparaginase- like [K01444; EC 3.5.1.26]
  138937619: putative glucosylceramidase 4 [K01201; EC 3.2.1.45]
  138938022: lysosomal acid glucosylceramidase-like [K01201; EC 3.2.1.45]
